sterol regulatory element-binding protein signaling pathway
Chlorocebus sabaeus, Rat Genome Database Pathway Ontology annotations

The sterol regulatory element-binding protein (SREBP) pathway has important roles in the control of lipid and cholesterol metabolism. SREBPs are sterol-regulated transcription factors that belong to the bHLH family.

Identifier: PW:0000753
Parent terms: is a transcription pathway via transcription factor mediated signaling; is a basic helix-loop-helix signaling pathway
Evidence codes: ISO sequence orthology

Genes annotated directly (7):
- INSIG1 (insulin induced gene 1): ISO PMID:19933148
- INSIG2 (insulin induced gene 2): ISO PMID:19933148
- MBTPS1 (membrane bound transcription factor peptidase, site 1): ISO PMID:19933148
- MBTPS2 (membrane bound transcription factor peptidase, site 2): ISO PMID:19933148
- SCAP (SREBF chaperone): ISO PMID:19933148
- SREBF1 (sterol regulatory element binding transcription factor 1): ISO PMID:19933148
- SREBF2 (sterol regulatory element binding transcription factor 2): ISO PMID:19933148
